# Znf518a
Organism: Rattus norvegicus (translated from human by orthology)
Identifier: Q499R0
Protein name: Zinc finger protein 518A

Regulation collected from pathway and interaction resources:
1. Binding partners, no direction known: Atf7ip [HPRD, SPIKE; PMID 15231748]